Histidine biosynthesis in Escherichia coli O157 H7 str Sakai

Genome GCF_000008865.2 (Gammaproteobacteria); 11 of 11 orthologous groups present.

- PrsA, Phosphoribosylpyrophosphate synthetase (COG0462; EC 2.7.6.1): ECs_1712 (NP_309739.2, 337 aa)
  D-ribose 5-phosphate + ATP = 5-phospho-alpha-D-ribose 1-diphosphate + AMP + H(+)
- HisG, ATP phosphoribosyltransferase (COG0040; EC 2.4.2.17): ECs_2820 (NP_310847.1, 299 aa)
  1-(5-phospho-beta-D-ribosyl)-ATP + diphosphate = 5-phospho-alpha-D-ribose 1-diphosphate + ATP
- HisI2, Phosphoribosyl-ATP pyrophosphohydrolase (COG0140; EC 3.6.1.31): ECs_2827 (NP_310854.1, 203 aa)
  1-(5-phospho-beta-D-ribosyl)-ATP + H2O = 1-(5-phospho-beta-D-ribosyl)-5'-AMP + diphosphate + H(+)
- HisI1, Phosphoribosyl-AMP cyclohydrolase (COG0139; EC 3.5.4.19): ECs_2827 (NP_310854.1, 203 aa)
  1-(5-phospho-beta-D-ribosyl)-5'-AMP + H2O = 1-(5-phospho-beta-D-ribosyl)-5-[(5-phospho-beta-D-ribosylamino)methylideneamino]imidazole-4-carboxamide
- HisA, Phosphoribosylformimino-5-aminoimidazole carboxamide ribonucleotide (ProFAR) isomerase (COG0106; EC 5.3.1.16): ECs_2825 (NP_310852.2, 245 aa)
  1-(5-phospho-beta-D-ribosyl)-5-[(5-phospho-beta-D-ribosylamino)methylideneamino]imidazole-4-carboxamide = 5-[(5-phospho-1-deoxy-D-ribulos-1-ylimino)methylamino]-1-(5-phospho-beta-D-ribosyl)imidazole-4-carboxamide
- HisF, Imidazole glycerol-phosphate, synthase subunit (COG0107; EC 4.3.2.10): ECs_2826 (NP_310853.1, 258 aa)
  5-[(5-phospho-1-deoxy-D-ribulos-1-ylimino)methylamino]-1-(5-phospho-beta-D-ribosyl)imidazole-4-carboxamide + L-glutamine = D-erythro-1-(imidazol-4-yl)glycerol 3-phosphate + 5-amino-1-(5-phospho-beta-D-ribosyl)imidazole-4-carboxamide + L-glutamate + H(+)
- HisH, Imidazole glycerol-phosphate synthase, glutamine amidotransferase subunit (COG0118; EC 4.3.2.10): ECs_2824 (NP_310851.1, 196 aa)
  5-[(5-phospho-1-deoxy-D-ribulos-1-ylimino)methylamino]-1-(5-phospho-beta-D-ribosyl)imidazole-4-carboxamide + L-glutamine = D-erythro-1-(imidazol-4-yl)glycerol 3-phosphate + 5-amino-1-(5-phospho-beta-D-ribosyl)imidazole-4-carboxamide + L-glutamate + H(+)
- HisB2, Imidazole glycerol-phosphate dehydratase (COG0131; EC 4.2.1.19): ECs_2823 (NP_310850.2, 355 aa)
  D-erythro-1-(imidazol-4-yl)glycerol 3-phosphate = 3-(imidazol-4-yl)-2-oxopropyl phosphate + H2O
- HisB1/GmhB, Histidinol phosphatase, HAD superfamily (COG0241; EC 3.1.3.15): ECs_0202 (NP_308229.1, 191 aa), ECs_2823 (NP_310850.2, 355 aa)
  L-histidinol phosphate + H2O = L-histidinol + phosphate
- HIS2, Histidinol phosphatase, PHP family (COG1387; EC 3.1.3.15): ECs_1411 (NP_309438.1, 245 aa)
  L-histidinol phosphate + H2O = L-histidinol + phosphate
- HisD, Histidinol dehydrogenase (COG0141; EC 1.1.1.23): ECs_2821 (NP_310848.1, 434 aa)
  L-histidinol + 2 NAD(+) + H2O = L-histidine + 2 NADH + 3 H(+)
